Organism: Davidia involucrata
Source: MapMan bin assignment (PLAZA 5.0)

Genes assigned to this bin (2):
- Dinv22222
- Dinv40805

MapMan bin: Cell cycle organisation > organelle division > plastid division > FtsZ prokaryotic-tubulin filaments > component FtsZ1
Identifier: 13.6.1.1.1
Parent bin: Cell cycle organisation > organelle division > plastid division > FtsZ prokaryotic-tubulin filaments
